Lipoprotein biosynthesis (diacylglyceryl transfer) in Salipiger bermudensis HTCC2601

Class: Protein modification. Proteins placed by automatic annotation (unreviewed entries).

Member: phosphatidylglycerol--prolipoprotein diacylglyceryl transferase (EC 2.5.1.145). Genes: lgt (R2601_09245, Q0FHN4), lgt (R2601_07128, Q0FU69)
  L-cysteinyl-[prolipoprotein] + a 1,2-diacyl-sn-glycero-3-phospho-(1'-sn-glycerol) = an S-1,2-diacyl-sn-glyceryl-L-cysteinyl-[prolipoprotein] + sn-glycerol 1-phosphate + H(+) [RHEA:56712]
